Subunit: ZNF691
Organism: Homo sapiens

Predicted complexes listed under this subunit:
GDF9, ZNF691 [hu.MAP3]
ZNF888, ZNF691 [hu.MAP3]
GDF9, ZNF691, NEU1 [hu.MAP3]
FPGT, GDF9, ZNF691 [hu.MAP3]
FPGT, ZNF888, ZNF691 [hu.MAP3]
FPGT, ZNF691, SLAMF6 [hu.MAP3]
FPGT, GDF9, ZNF691, SLAMF6 [hu.MAP3]